Lipoprotein biosynthesis (signal peptide cleavage) in Microvirga guangxiensis

Class: Protein modification. Proteins placed by automatic annotation (unreviewed entries).

Other members. Genes: lspA (SAMN02927923_02636, A0A1G5JHC1)
